Propanoyl-CoA degradation in Pseudorhizobium banfieldiae

Class: Metabolic intermediate metabolism. Proteins placed by automatic annotation (unreviewed entries).

Sub-pathway: succinyl-CoA from propanoyl-CoA
Step 1 of 3: propionyl-CoA carboxylase (EC 6.4.1.3). Genes: PCCA (NT26_3937, L0NLA3)
  propanoyl-CoA + hydrogencarbonate + ATP = (S)-methylmalonyl-CoA + ADP + phosphate + H(+) [RHEA:23720]
